Mycolic acid biosynthesis in Prauserella sediminis

Class: Lipid metabolism. Proteins placed by automatic annotation (unreviewed entries).

Member: enoyl-[acyl-carrier-protein] reductase (NADH) (EC 1.3.1.9). Genes: FB384_000496 (A0A839XC99), FB384_005199 (A0A839XYQ4)
  a 2,3-saturated acyl-[ACP] + NAD(+) = a (2E)-enoyl-[ACP] + NADH + H(+) [RHEA:10240]
